Organism: Scyliorhinus torazame. Proteins placed by automatic annotation (unreviewed entries).

Sub-pathway: phosphatidylglycerol from CDP-diacylglycerol
Step 1 of 2: CDP-diacylglycerol--glycerol-3-phosphate 1-phosphatidyltransferase (EC 2.7.8.5). Genes: scyTo_0002769 (A0A401PKR7)
  a CDP-1,2-diacyl-sn-glycerol + sn-glycerol 3-phosphate = a 1,2-diacyl-sn-glycero-3-phospho-(1'-sn-glycero-3'-phosphate) + CMP + H(+) [RHEA:12593]

Pathway: phosphatidylglycerol biosynthesis (phospholipid metabolism) in Scyliorhinus torazame.
